IMP biosynthesis via salvage pathway in Streptomyces echinatus

Class: Purine metabolism. Proteins placed by automatic annotation (unreviewed entries).

Sub-pathway: IMP from hypoxanthine
Step 1 of 1: hypoxanthine phosphoribosyltransferase (EC 2.4.2.8). Genes: FHS34_008136 (A0A7W9UVU3)
  IMP + diphosphate = hypoxanthine + 5-phospho-alpha-D-ribose 1-diphosphate [RHEA:17973]
  GMP + diphosphate = guanine + 5-phospho-alpha-D-ribose 1-diphosphate [RHEA:25424]
